Sulfur metabolism in unclassified Opitutae (metagenomic species pangenome msp_0672)
Subsystem of Gut microbiome atlas model msp_0672, a genome-scale metabolic model of unclassified Opitutae (metagenomic species pangenome msp_0672). It holds 4 reactions.
The model file names no subsystems; reactions are grouped by the subsystem or pathway that their identifiers have in BiGG, VMH, KEGG or MetaCyc, so a group may be only a fragment of its pathway.

1. 3'-Phospho-5'-adenylyl sulfate 3'(2')-phosphohydrolase, EC 3.1.3.7
   H2O + 3-phosphoadenylylsulfate -> Phosphate + H+ + APS  (cytosol)

2. Sulfur:oxygen oxidoreductase, EC 1.13.11.18
   H2O + O2 + S -> H+ + Sulfite  (cytosol)

3. Sulfite:oxygen oxidoreductase, EC 1.8.3.1
   H2O + O2 + Sulfite -> H2O2 + Sulfate + H+  (cytosol)

4. thiosulfate:6-decylubiquinone oxidoreductase, EC 1.8.5.2
   2 H+ + 2 H2S2O3 + Decylubiquinone <-> Tetrathionate + Decylubiquinol  (cytosol)